Ubiquinone biosynthesis in Komagataeibacter sucrofermentans

Class: Cofactor biosynthesis. Proteins placed by automatic annotation (unreviewed entries).

Member: 4-hydroxybenzoate polyprenyltransferase (EC 2.5.1.39). Genes: ubiA (CFR77_04810, A0A318QR92)
  all-trans-octaprenyl diphosphate + 4-hydroxybenzoate = 4-hydroxy-3-(all-trans-octaprenyl)benzoate + diphosphate [RHEA:27782]
Member: 2-methoxy-6-polyprenyl-1,4-benzoquinol methylase (EC 2.1.1.201); demethylmenaquinone methyltransferase (EC 2.1.1.163). Genes: ubiE (CFR77_08320, A0A318R0R2)
  a 2-methoxy-6-(all-trans-polyprenyl)benzene-1,4-diol + S-adenosyl-L-methionine = a 5-methoxy-2-methyl-3-(all-trans-polyprenyl)benzene-1,4-diol + S-adenosyl-L-homocysteine + H(+) [RHEA:28286]
  a 2-demethylmenaquinol + S-adenosyl-L-methionine = a menaquinol + S-adenosyl-L-homocysteine + H(+) [RHEA:42640]
Member: 3-demethylubiquinol 3-O-methyltransferase (EC 2.1.1.64); 2-polyprenyl-6-hydroxyphenol methylase (EC 2.1.1.222). Genes: ubiG (CFR77_04905, A0A318QN77)
  a 3-demethylubiquinol + S-adenosyl-L-methionine = a ubiquinol + S-adenosyl-L-homocysteine + H(+) [RHEA:44380]
  a 3-(all-trans-polyprenyl)benzene-1,2-diol + S-adenosyl-L-methionine = a 2-methoxy-6-(all-trans-polyprenyl)phenol + S-adenosyl-L-homocysteine + H(+) [RHEA:31411]
Other members. Genes: CFR77_10120 (A0A318QGB4), CFR77_07345 (A0A318R0Y0)
